Organism: Brassica rapa
Source: MapMan bin assignment (PLAZA 5.0)

Genes assigned to this bin (8):
BraA01t03922Z, BraA03t13285Z, BraA03t10560Z, BraA05t21873Z, BraA05t20142Z, BraA01t03590Z, BraA10t43612Z, BraA05t21844Z

MapMan bin: Protein modification > phosphorylation > protein aspartate phosphatase superfamily > FCP phosphatase families > subcluster H/CPL3-4 phosphatase
Identifier: 18.4.26.1.6
Parent bin: Protein modification > phosphorylation > protein aspartate phosphatase superfamily > FCP phosphatase families
